Organism: Rattus norvegicus (translated from human by orthology)
Evidence: text mining, prediction, high-throughput screens or automatic expansion of pathway diagrams; not curated as such by hand

Text-mined or predicted regulation:
1. Transcription factors without a cited paper, each regulates transcription of [this gene product]: A0A8I5ZMQ8, Esr1, Foxa1, Tfap2c [PAZAR, DoRothEA confidence D]; Fos [HOCOMOCO, PAZAR, DoRothEA confidence C]

Target: Calhm3
Identifier: D4A158